L-isoleucine biosynthesis in Chryseobacterium defluvii

Class: Amino-acid biosynthesis. Proteins placed by automatic annotation (unreviewed entries).

Sub-pathway: 2-oxobutanoate from L-threonine
Step 1 of 1: threonine ammonia-lyase (EC 4.3.1.19). Genes: ilvA (BCF58_1760, A0A495SBS1)
  L-threonine = 2-oxobutanoate + NH4(+) [RHEA:22108]

Sub-pathway: L-isoleucine from 2-oxobutanoate
Step 1 of 4: acetolactate synthase (EC 2.2.1.6). Genes: BCF58_1757 (A0A495SCL6)
  2 pyruvate + H(+) = (2S)-2-acetolactate + CO2 [RHEA:25249]
Step 3 of 4: dihydroxy-acid dehydratase (EC 4.2.1.9). Genes: ilvD (BCF58_1756, A0A495SDP3)
  (2R)-2,3-dihydroxy-3-methylbutanoate = 3-methyl-2-oxobutanoate + H2O [RHEA:24809]
  (2R,3R)-2,3-dihydroxy-3-methylpentanoate = (S)-3-methyl-2-oxopentanoate + H2O [RHEA:27694]
Step 4 of 4: branched-chain-amino-acid transaminase (EC 2.6.1.42). Genes: ilvE (BCF58_1755, A0A495SBK1)
  L-leucine + 2-oxoglutarate = 4-methyl-2-oxopentanoate + L-glutamate [RHEA:18321]
  L-valine + 2-oxoglutarate = 3-methyl-2-oxobutanoate + L-glutamate [RHEA:24813]
  L-isoleucine + 2-oxoglutarate = (S)-3-methyl-2-oxopentanoate + L-glutamate [RHEA:24801]
Step 4 of 4: branched-chain-amino-acid transaminase (EC 2.6.1.42). Genes: HNP38_000565 (A0A840KCN5)
  L-isoleucine + 2-oxoglutarate = (S)-3-methyl-2-oxopentanoate + L-glutamate [RHEA:24801]
  L-valine + 2-oxoglutarate = 3-methyl-2-oxobutanoate + L-glutamate [RHEA:24813]
  L-leucine + 2-oxoglutarate = 4-methyl-2-oxopentanoate + L-glutamate [RHEA:18321]
Step 4 of 4: branched-chain-amino-acid transaminase (EC 2.6.1.42). Genes: BCF58_2111 (A0A495SDK5)
  L-valine + 2-oxoglutarate = 3-methyl-2-oxobutanoate + L-glutamate [RHEA:24813]
  L-leucine + 2-oxoglutarate = 4-methyl-2-oxopentanoate + L-glutamate [RHEA:18321]
  L-isoleucine + 2-oxoglutarate = (S)-3-methyl-2-oxopentanoate + L-glutamate [RHEA:24801]

Not placed at a step:
Other members. Genes: BCF58_1759 (A0A495SCP7)
